D-ribose degradation in Pseudacidovorax intermedius

Class: Carbohydrate metabolism. Proteins placed by automatic annotation (unreviewed entries).

Sub-pathway: D-ribose 5-phosphate from beta-D-ribopyranose
Step 1 of 2: D-ribose pyranase (EC 5.4.99.62). Genes: rbsD (NS331_04570, A0A147H778), rbsD (DFR41_102229, A0A370FN03)
  beta-D-ribopyranose = beta-D-ribofuranose [RHEA:25432]
Step 2 of 2: ribokinase (EC 2.7.1.15). Genes: rbsK (NS331_04565, A0A147H783), rbsK (DFR41_102230, A0A370FJL5)
  D-ribose + ATP = D-ribose 5-phosphate + ADP + H(+) [RHEA:13697]
